Ubiquinone and other terpenoid-quinone biosynthesis in Paenibacillus antibioticophila GD11
Subsystem of AGORA2 Paenibacillus antibioticophila GD11, a genome-scale metabolic model of Paenibacillus antibioticophila GD11, version 2.01. It holds 15 reactions and 2 genes.
Reactions are grouped by the subsystem they have in other AGORA2 strains.

- chorismate → 4-hydroxybenzoate + Pyruvate in the cytoplasm. Chorismate pyruvate lyase (EC 4.1.3.40), no gene assigned. MetaNetX MNXR1161.
- 4-hydroxybenzoate + all-trans-Octaprenyl diphosphate → 3-Octaprenyl-4-hydroxybenzoate + Diphosphate in the cytoplasm. Hydroxybenzoate octaprenyltransferase (EC 2.5.1.39), no gene assigned. MetaNetX MNXR55621.
- 3-Octaprenyl-4-hydroxybenzoate + proton → 2-Octaprenylphenol + Carbon dioxide in the cytoplasm. Octaprenyl-hydroxybenzoate decarboxylase (EC 4.1.1.-), no gene assigned. MetaNetX MNXR3978.
- 2-Octaprenylphenol + 2 ATP + 3 Water + Nicotinamide adenine dinucleotide → 2-Octaprenyl-6-hydroxyphenol + 2 ADP + 3 proton + Nicotinamide adenine dinucleotide - reduced + 2 hydrogenphosphate in the cytoplasm. 2-Octaprenylphenol hydroxylase (anaerobic), no gene assigned. MetaNetX MNXR3981.
- 2-Octaprenyl-6-hydroxyphenol + S-Adenosyl-L-methionine → 2-Octaprenyl-6-methoxyphenol + S-Adenosyl-L-homocysteine + proton in the cytoplasm. 2-octaprenyl-6-hydroxyphenol methylase (EC 2.1.1.222, 2.1.1.64), no gene assigned. MetaNetX MNXR3953.
- 2-Octaprenyl-6-methoxyphenol + 2 ATP + 3 Water + Nicotinamide adenine dinucleotide → 2-Octaprenyl-6-methoxy-1,4-benzoquinol + 2 ADP + 3 proton + Nicotinamide adenine dinucleotide - reduced + 2 hydrogenphosphate in the cytoplasm. 2-octaprenyl-6-methoxyphenol hydroxylase (anaerobic) (EC 1.14.13.-), no gene assigned.
- 2-Octaprenyl-6-methoxy-1,4-benzoquinol + S-Adenosyl-L-methionine → 2-Octaprenyl-3-methyl-6-methoxy- 1,4-benzoquinol + S-Adenosyl-L-homocysteine + proton in the cytoplasm. 2-Octaprenyl-6-methoxy-benzoquinol methylase (EC 2.1.1.201), no gene assigned. MetaNetX MNXR69584.
- 2-Octaprenyl-3-methyl-6-methoxy- 1,4-benzoquinol + 2 ATP + 3 Water + Nicotinamide adenine dinucleotide → 2-Octaprenyl-3-methyl-5-hydroxy-6-methoxy-1,4-benzoquinol + 2 ADP + 3 proton + Nicotinamide adenine dinucleotide - reduced + 2 hydrogenphosphate in the cytoplasm. 2-Octaprenyl-3-methyl-6-methoxy-1,4-benzoquinol hydroxylase (anaerobic) (EC 1.14.13.-), no gene assigned. MetaNetX MNXR69587.
- 2-Octaprenyl-3-methyl-5-hydroxy-6-methoxy-1,4-benzoquinol + S-Adenosyl-L-methionine → S-Adenosyl-L-homocysteine + proton + Ubiquinol-8 in the cytoplasm. 3-Dimethylubiquinonol 3-methyltransferase (EC 2.1.1.64), no gene assigned. MetaNetX MNXR1632.
- S-Adenosyl-L-homocysteine + Menaquinol 7 + Nicotinamide adenine dinucleotide phosphate → 2-Demethylmenaquinone 7 + S-Adenosyl-L-methionine + Nicotinamide adenine dinucleotide phosphate - reduced in the cytoplasm. S-adenosylmethione,2-demthylmenaquinone methyltransferase (menaquinone 7), no gene assigned. MetaNetX MNXR93929.
- 2-Demethylmenaquinone 7 + Carbon dioxide + Nicotinamide adenine dinucleotide - reduced + Diphosphate → 1,4-Dihydroxy-2-naphthoate + all-trans-Heptaprenyl diphosphate + Nicotinamide adenine dinucleotide in the cytoplasm. 1,4-dihydroxy-2-naphthoate polyprenyltransferase (EC 2.5.1.74), no gene assigned. MetaNetX MNXR79883.
- 1,4-Dihydroxy-2-naphthoate + proton + all-trans-Octaprenyl diphosphate → 2-Demethylmenaquinol 8 + Carbon dioxide + Diphosphate in the cytoplasm. 1,4-dihydroxy-2-naphthoate octaprenyltransferase (EC 2.5.1.74), no gene assigned. MetaNetX MNXR55224.
- 2-Demethylmenaquinol 8 + S-Adenosyl-L-methionine → S-Adenosyl-L-homocysteine + proton + Menaquinol 8 in the cytoplasm. S-adenosylmethione:2-demthylmenaquinole methyltransferase (menaquinone 8) (EC 2.1.1.163), no gene assigned. MetaNetX MNXR710.
- S-Adenosyl-L-methionine + Demethylphylloquinone ⇌ S-Adenosyl-L-homocysteine + proton + phylloquinone in the cytoplasm. 2-heptaprenyl-1,4-naphthoquinone methyltransferase (EC 2.1.1.163) (EC 2.1.1.-), encoded by TX85_RS19250 or TX85_RS05025. MetaNetX MNXR74897.
- 2-Demethylmenaquinone 8 + S-Adenosyl-L-methionine → S-Adenosyl-L-homocysteine + proton + Menaquinone 8 in the cytoplasm. S-adenosylmethione:2-demthylmenaquinone methyltransferase (menaquinone 8), encoded by TX85_RS19250 or TX85_RS05025.

Genes: TX85_RS19250, TX85_RS05025